Glycosphingolipid biosynthesis - lacto and neolacto series - Takifugu flavidus (sansaifugu)
KEGG pathway tfs00601
Organism: Takifugu flavidus (sansaifugu) (Eukaryotes > Animals > Fishes > other Teleostei)
Projected from a reference pathway through KEGG orthologs, so not all of it need apply to this organism.
Class: Metabolism > Glycan biosynthesis and metabolism

## Glycosphingolipid biosynthesis, lacto-series, LacCer => Lc4Cer (module M00070, complete in this genome)
(1) Lactosylceramide => Lc3Cer. UDP-N-acetyl-D-glucosamine + Lactosylceramide <=> UDP + Lc3Cer (R05971, EC 2.4.1.206). Catalysed by beta-1,3-N-acetylglucosaminyltransferase 5: b3gnt5a (130528255), b3gnt5b (130539335).
(2) Lc3Cer => Lc4Cer. UDP-D-galactose + Lc3Cer <=> UDP + Lc4Cer (R06006, EC 2.4.1.86). Catalysed by beta-1,3-galactosyltransferase 1: b3galt1b (130522737), 130522782; beta-1,3-galactosyltransferase 2: 130517863, 130518764, 130526865, 130526882, b3galt2 (130528928), 130538873.

## Further reactions
* Lc3Cer => Paragloboside. UDP-D-galactose + Lc3Cer <=> UDP + Paragloboside (R05977, EC 2.4.1.275, 2.4.1.-). Catalysed by beta-1,4-galactosyltransferase 1: 130513906, 130514036, 130514258, 130520087, 130520594, 130520965, 130521101, 130521367, b4galt1l (130531473); beta-1,4-galactosyltransferase 2: b4galt2 (130538483); beta-1,4-galactosyltransferase 3: b4galt3 (130529696), si:dkey-199f5.8 (130532192); beta-1,4-galactosyltransferase 4: b4galt4 (130537421).
* Lc4Cer => 3'-isoLM1. CMP-N-acetylneuraminate + Lc4Cer <=> CMP + 3'-isoLM1 (R06153, EC 2.4.3.6). Catalysed by N-acetyllactosaminide alpha-2,3-sialyltransferase (sialyltransferase 6): st3gal3b (130538425); beta-galactoside alpha-2,3-sialyltransferase (sialyltransferase 4C): st3gal4 (130535029).
* Paragloboside => nLc5Cer. UDP-N-acetyl-D-glucosamine + Paragloboside <=> UDP + nLc5Cer (R05975, EC 2.4.1.149). Catalysed by N-acetyllactosaminide beta-1,3-N-acetylglucosaminyltransferase: si:dkey-175m17.6 (130517483), b3gnt2a (130527478), b3gnt2b (130533761); beta-1,3-N-acetylglucosaminyltransferase 3: 130528986, 130528987, 130528989.
* nLc5Cer => nLc6Cer. UDP-D-galactose + nLc5Cer <=> UDP + nLc6Cer (R06033, EC 2.4.1.-). Catalysed by beta-1,4-galactosyltransferase 1: 130513906, 130514036, 130514258, 130520087, 130520594, 130520965, 130521101, 130521367, b4galt1l; beta-1,4-galactosyltransferase 3: b4galt3, si:dkey-199f5.8; beta-1,4-galactosyltransferase 4: b4galt4.
* nLc6Cer => nLc7Cer. UDP-N-acetyl-D-glucosamine + nLc6Cer <=> UDP + nLc7Cer (R05974, EC 2.4.1.149). Catalysed by N-acetyllactosaminide beta-1,3-N-acetylglucosaminyltransferase: si:dkey-175m17.6, b3gnt2a, b3gnt2b; beta-1,3-N-acetylglucosaminyltransferase 3: 130528986, 130528987, 130528989.
* VI2Fuc-nLc6 => (Gal)3 (Glc)1 (GlcNAc)2 (LFuc)2 (Cer)1. GDP-L-fucose + VI2Fuc-nLc6 <=> GDP + G00081 (R06076, EC 2.4.1.152). Catalysed by 4-galactosyl-N-acetylglucosaminide 3-alpha-L-fucosyltransferase: 130520568, 130540076, 130540077; galactoside alpha-1,3-fucosyltransferase 4: 130535388.
* (Gal)3 (Glc)1 (GlcNAc)2 (LFuc)2 (Cer)1 => Trifucosyl Lewis y. GDP-L-fucose + G00081 <=> GDP + Trifucosyl Lewis y (R06227, EC 2.4.1.152, 2.4.1.-). Catalysed by 4-galactosyl-N-acetylglucosaminide 3-alpha-L-fucosyltransferase: 130520568, 130540076, 130540077; galactoside alpha-1,3-fucosyltransferase 4: 130535388.
* nLc6Cer => V3Fuc-nLc6Cer. GDP-L-fucose + nLc6Cer <=> GDP + V3Fuc-nLc6Cer (R06038, EC 2.4.1.152, 2.4.1.-). Catalysed by 4-galactosyl-N-acetylglucosaminide 3-alpha-L-fucosyltransferase: 130520568, 130540076, 130540077; galactoside alpha-1,3-fucosyltransferase 4: 130535388.
* V3Fuc-nLc6Cer => V3Fuc,III3Fuc-nLc6Cer. GDP-L-fucose + V3Fuc-nLc6Cer <=> GDP + V3Fuc,III3Fuc-nLc6Cer (R06221, EC 2.4.1.152, 2.4.1.-). Catalysed by 4-galactosyl-N-acetylglucosaminide 3-alpha-L-fucosyltransferase: 130520568, 130540076, 130540077; galactoside alpha-1,3-fucosyltransferase 4: 130535388.
* nLc6Cer => III3Fuc-nLc6Cer. GDP-L-fucose + nLc6Cer <=> GDP + III3Fuc-nLc6Cer (R06230, EC 2.4.1.152, 2.4.1.-). Catalysed by 4-galactosyl-N-acetylglucosaminide 3-alpha-L-fucosyltransferase: 130520568, 130540076, 130540077; galactoside alpha-1,3-fucosyltransferase 4: 130535388.
* IV2Fuc-nLc4Cer => III3,IV2Fuc-nLc4Cer. GDP-L-fucose + IV2Fuc-nLc4Cer <=> GDP + III3,IV2Fuc-nLc4Cer (R06095, EC 2.4.1.152, 2.4.1.-). Catalysed by 4-galactosyl-N-acetylglucosaminide 3-alpha-L-fucosyltransferase: 130520568, 130540076, 130540077; galactoside alpha-1,3-fucosyltransferase 4: 130535388.
* Paragloboside => III3Fuc-nLc4Cer. GDP-L-fucose + Paragloboside <=> GDP + III3Fuc-nLc4Cer (R06025, EC 2.4.1.152, 2.4.1.-). Catalysed by 4-galactosyl-N-acetylglucosaminide 3-alpha-L-fucosyltransferase: 130520568, 130540076, 130540077; galactoside alpha-1,3-fucosyltransferase 4: 130535388.
* Sialyl-3-paragloboside => 3',8'-LD1. CMP-N-acetylneuraminate + Sialyl-3-paragloboside <=> CMP + 3',8'-LD1 (R06032, EC 2.4.3.8). Catalysed by alpha-N-acetylneuraminate alpha-2,8-sialyltransferase (sialyltransferase 8A): st8sia1 (130519207).
* Sialyl-3-paragloboside => IV3NeuAc,III3Fuc-nLc4Cer. GDP-L-fucose + Sialyl-3-paragloboside <=> GDP + IV3NeuAc,III3Fuc-nLc4Cer (R06075, EC 2.4.1.-). Catalysed by galactoside alpha-1,3-fucosyltransferase 4: 130535388; galactoside alpha-1,3-fucosyltransferase 7: 130525225.
* nLc8Cer => (Gal)4 (Glc)1 (GlcNAc)3 (LFuc)1 (Cer)1. GDP-L-fucose + nLc8Cer <=> GDP + G00084 (R06039, EC 2.4.1.152, 2.4.1.-). Catalysed by 4-galactosyl-N-acetylglucosaminide 3-alpha-L-fucosyltransferase: 130520568, 130540076, 130540077; galactoside alpha-1,3-fucosyltransferase 4: 130535388.
* (Gal)4 (Glc)1 (GlcNAc)3 (LFuc)1 (Cer)1 => (Gal)4 (Glc)1 (GlcNAc)3 (LFuc)2 (Cer)1. GDP-L-fucose + G00084 <=> GDP + G00085 (R06222, EC 2.4.1.152, 2.4.1.-). Catalysed by 4-galactosyl-N-acetylglucosaminide 3-alpha-L-fucosyltransferase: 130520568, 130540076, 130540077; galactoside alpha-1,3-fucosyltransferase 4: 130535388.
* (Gal)4 (Glc)1 (GlcNAc)3 (LFuc)2 (Cer)1 => (Gal)4 (Glc)1 (GlcNAc)3 (LFuc)3 (Cer)1. GDP-L-fucose + G00085 <=> GDP + G00086 (R06224, EC 2.4.1.152, 2.4.1.-). Catalysed by 4-galactosyl-N-acetylglucosaminide 3-alpha-L-fucosyltransferase: 130520568, 130540076, 130540077; galactoside alpha-1,3-fucosyltransferase 4: 130535388.

## Modules complete in this genome
* Glycosphingolipid biosynthesis, lacto-series, LacCer => Lc4Cer (M00070)
* Glycosphingolipid biosynthesis, neolacto-series, LacCer => nLc4Cer (M00071)
